A KEGG organism pathway
Organism: Mannheimia bovis (Prokaryotes > Bacteria > other Gammaproteobacteria > Mannheimia)
Derived from the reference map by orthology, which does not show that the pathway is active here.

## Reactions
* (Z)-But-2-ene-1,2,3-tricarboxylate <=> (2S,3R)-3-Hydroxybutane-1,2,3-tricarboxylate. (2S,3R)-3-Hydroxybutane-1,2,3-tricarboxylate <=> (Z)-But-2-ene-1,2,3-tricarboxylate + H2O (R04425, EC 4.2.1.99). Catalysed by aconitate hydratase 2 / 2-methylisocitrate dehydratase: acnB (ICJ55_07825).
* Propanoyl phosphate <=> Propanoyl-CoA. Propanoyl-CoA + Orthophosphate <=> Propanoyl phosphate + CoA (R00921, EC 2.3.1.8). Catalysed by phosphate acetyltransferase: pta (ICJ55_07930).
* 2-Oxobutanoate <=> Propanoyl-CoA. 2-Oxobutanoate + CoA <=> Propanoyl-CoA + Formate (R06987, EC 2.3.1.54). Catalysed by formate C-acetyltransferase: pflB (ICJ55_04860).
* Enzyme N6-(dihydrolipoyl)lysine => Enzyme N6-(lipoyl)lysine. Enzyme N6-(dihydrolipoyl)lysine + NAD+ <=> Enzyme N6-(lipoyl)lysine + NADH + H+ (R07618, EC 1.8.1.4). Catalysed by dihydrolipoyl dehydrogenase: lpdA (ICJ55_06830).
* Propanoate <=> Propanoyl phosphate. ATP + Propanoate <=> ADP + Propanoyl phosphate (R01353, EC 2.7.2.1). Catalysed by acetate kinase: ICJ55_07925.
* Acetyl-CoA => Malonyl-CoA. ATP + Acetyl-CoA + HCO3- <=> ADP + Orthophosphate + Malonyl-CoA (R00742, EC 6.4.1.2). Catalysed by acetyl-CoA carboxylase, biotin carboxylase subunit: accC (ICJ55_02855); acetyl-CoA carboxylase carboxyl transferase subunit alpha: accA (ICJ55_03145); acetyl-CoA carboxylase carboxyl transferase subunit beta: accD (ICJ55_07755); acetyl-CoA carboxylase biotin carboxyl carrier protein: ICJ55_02860.
* Succinate <=> Succinyl-CoA. ATP + Succinate + CoA <=> ADP + Orthophosphate + Succinyl-CoA (R00405, EC 6.2.1.5). Catalysed by succinyl-CoA synthetase alpha subunit: sucD (ICJ55_08535); succinyl-CoA synthetase beta subunit: sucC (ICJ55_08530).
* Glycerone phosphate => Methylglyoxal. Glycerone phosphate <=> Methylglyoxal + Orthophosphate (R01016, EC 4.2.3.3). Catalysed by methylglyoxal synthase: mgsA (ICJ55_03900).
* Propane-1,2-diol <=> (S)-Lactaldehyde. Propane-1,2-diol + NAD+ <=> (S)-Lactaldehyde + NADH + H+ (R02257, EC 1.1.1.77). Catalysed by lactaldehyde reductase: fucO (ICJ55_02120).

This pathway is Propanoate metabolism - Mannheimia bovis.
KEGG pathway mbos00640
Class: Metabolism > Carbohydrate metabolism
